superpathway of L-isoleucine biosynthesis I

Organism: Ostreococcus lucimarinus
Source: OlucimarinusCyc enzyme list, placed on PMN pathways by enzyme name (computationally predicted pathway/genome database)

Identifier: PWY-3001
Pathway class: L-isoleucine Biosynthesis
Sub-pathways: L-isoleucine biosynthesis I (from threonine); L-threonine biosynthesis; L-homoserine biosynthesis; L-aspartate biosynthesis
Linked pathways: oxaloacetate -> TCA cycle I (prokaryotic)
Evidence in the reference record: computational

Summary (from the reference record of this pathway):
In AraCyc: This pathway has been computationally predicted to exist in Arabidopsis thaliana and has been filtered through a preliminary screen of human curation, during which it was assessed, based on various cues found in the literature (e.g.: chemical compounds found in Arabidopsis; mention of pathway/reactions), that the pathway might be relevant in Arabidopsis. Nevertheless, its existence in Arabidopsis requires to be experimentally ascertained. Further curation will ensue to confirm the first pass of validation.

Reaction steps:
[L-aspartate biosynthesis]
1. oxaloacetate + L-glutamate <=> L-aspartate + 2-oxoglutarate (EC 2.6.1.1; ASPAMINOTRANS-RXN)
   enzyme: aspartate transaminase, encoded by OST_15_003_023, EUGENE.0500010134, FGENESH1_PM.C_CHR_110038
[L-homoserine biosynthesis]
2. L-aspartate + ATP => L-aspartyl-4-phosphate + ADP (EC 2.7.2.4; ASPARTATEKIN-RXN)
   enzyme: aspartate kinase, encoded by C_CHR_10186, FGENESH1_PG.C_CHR_9000255, FGENESH1_PG.C_CHR_5000362
3. L-aspartyl-4-phosphate + NADPH + H+ <=> L-aspartate 4-semialdehyde + phosphate + NADP+ (EC 1.2.1.11; ASPARTATE-SEMIALDEHYDE-DEHYDROGENASE-RXN)
   enzyme: aspartate-semialdehyde dehydrogenase, encoded by E_GWEUK.1.826.1, EUGENE.0100010250
4. L-aspartate 4-semialdehyde + NAD(P)H + H+ => L-homoserine + NAD(P)+ (EC 1.1.1.3; HOMOSERDEHYDROG-RXN)
   enzyme: homoserine dehydrogenase, encoded by FGENESH1_PG.C_CHR_9000255, FGENESH1_PG.C_CHR_5000362
[L-threonine biosynthesis]
5. L-homoserine + ATP => H+ + O-phospho-L-homoserine + ADP (EC 2.7.1.39; HOMOSERKIN-RXN)
   enzyme: homoserine kinase, encoded by GWEUK.8.582.1
6. O-phospho-L-homoserine + H2O => phosphate + L-threonine (EC 4.2.3.1; THRESYN-RXN)
   enzyme: threonine synthase, encoded by E_GWEUK.4.193.1, EUGENE.0600010390
[L-isoleucine biosynthesis I (from threonine)]
7. L-threonine => (Z)-2-aminobutenoate + H2O (RXN-15122)
   enzyme: threonine deaminase, encoded by GWEUK.2.370.1, E_GWEUK.12.91.1
8. (Z)-2-aminobutenoate => 2-iminobutanoate (RXN-15121; spontaneous)
9. 2-iminobutanoate + H2O => 2-oxobutanoate + ammonium (EC 3.5.99.10; RXN-15123; spontaneous)
   follows step 7
10. H+ + pyruvate + 2-oxobutanoate => (S)-2-aceto-2-hydroxybutanoate + CO2 (EC 2.2.1.6; ACETOOHBUTSYN-RXN)
   no enzyme is linked to this step in the database
   follows step 7
11. H+ + (S)-2-aceto-2-hydroxybutanoate + NADPH => (R)-2,3-dihydroxy-3-methylpentanoate + NADP+ (EC 1.1.1.86; ACETOOHBUTREDUCTOISOM-RXN)
   no enzyme is linked to this step in the database
12. (R)-2,3-dihydroxy-3-methylpentanoate => (3S)-3-methyl-2-oxopentanoate + H2O (EC 4.2.1.9; DIHYDROXYMETVALDEHYDRAT-RXN)
   no enzyme is linked to this step in the database
13. L-glutamate + (3S)-3-methyl-2-oxopentanoate => L-isoleucine + 2-oxoglutarate (EC 2.6.1.42; BRANCHED-CHAINAMINOTRANSFERILEU-RXN)
   no enzyme is linked to this step in the database

Genes (13): OST_15_003_023, EUGENE.0500010134, FGENESH1_PM.C_CHR_110038, C_CHR_10186, FGENESH1_PG.C_CHR_9000255, FGENESH1_PG.C_CHR_5000362, E_GWEUK.1.826.1, EUGENE.0100010250, GWEUK.8.582.1, E_GWEUK.4.193.1, EUGENE.0600010390, GWEUK.2.370.1, E_GWEUK.12.91.1
